1,6-anhydro-N-acetylmuramate degradation in Prauserella rugosa

Class: Amino-sugar metabolism. Proteins placed by automatic annotation (unreviewed entries).

Member: anhydro-N-acetylmuramic acid kinase (EC 2.7.1.170). Genes: anmK (JD82_04757, A0A660CNZ4)
  1,6-anhydro-N-acetyl-beta-muramate + ATP + H2O = N-acetyl-D-muramate 6-phosphate + ADP + H(+) [RHEA:24952]
